Pathway: Inositol phosphate metabolism - Vagococcus coleopterorum
KEGG pathway vah00562
Organism: Vagococcus coleopterorum (Prokaryotes > Bacteria > Bacilli > Vagococcus)
Derived from the reference map by orthology, which does not show that the pathway is active here.
Only part of this genome's gene assignments is listed here.
Class: Metabolism > Carbohydrate metabolism

Reactions
- Glycerone phosphate => D-Glyceraldehyde 3-phosphate. D-Glyceraldehyde 3-phosphate <=> Glycerone phosphate (R01015, EC 5.3.1.1). Catalysed by triosephosphate isomerase (TIM): G7081_06280.
